Agmatine biosynthesis in Escherichia fergusonii ATCC 35469

Class: Amine and polyamine biosynthesis. Proteins placed by automatic annotation (unreviewed entries).

Sub-pathway: agmatine from L-arginine
Step 1 of 1: arginine decarboxylase (EC 4.1.1.19). Genes: speA (EFER_2878, B7LPQ6)
  L-arginine + H(+) = agmatine + CO2 [RHEA:17641]
